L-arginine biosynthesis in Babjeviella inositovora NRRL Y-12698

Class: Amino-acid biosynthesis. Proteins placed by automatic annotation (unreviewed entries).

Sub-pathway: L-arginine from L-ornithine and carbamoyl phosphate
Step 3 of 3: argininosuccinate lyase (EC 4.3.2.1). Genes: BABINDRAFT_42982 (A0A1E3QXB2)
  2-(N(omega)-L-arginino)succinate = fumarate + L-arginine [RHEA:24020]

Sub-pathway: N(2)-acetyl-L-ornithine from L-glutamate
Step 1 of 4: amino-acid N-acetyltransferase (EC 2.3.1.1). Genes: BABINDRAFT_30462 (A0A1E3QZ16)
  L-glutamate + acetyl-CoA = N-acetyl-L-glutamate + CoA + H(+) [RHEA:24292]
Step 1 of 4: amino-acid N-acetyltransferase (EC 2.3.1.1); glutamate N-acetyltransferase (EC 2.3.1.35). Genes: BABINDRAFT_160117 (A0A1E3QW42)
  L-glutamate + acetyl-CoA = N-acetyl-L-glutamate + CoA + H(+) [RHEA:24292]
  N(2)-acetyl-L-ornithine + L-glutamate = N-acetyl-L-glutamate + L-ornithine [RHEA:15349]

Not placed at a step:
Other members. Genes: BABINDRAFT_162701 (A0A1E3QLD5), BABINDRAFT_179754 (A0A1E3QU66), BABINDRAFT_160307 (A0A1E3QWT7)
